Organism: Bartonella birtlesii LL-WM9. Proteins placed by automatic annotation (unreviewed entries).

Sub-pathway: 2-oxobutanoate from L-threonine
Step 1 of 1: threonine ammonia-lyase (EC 4.3.1.19). Genes: ilvA (ME7_01390, J0PQN5)
  L-threonine = 2-oxobutanoate + NH4(+) [RHEA:22108]

Sub-pathway: L-isoleucine from 2-oxobutanoate
Step 1 of 4: acetolactate synthase (EC 2.2.1.6). Genes: ME7_01347 (J0PR85)
  2 pyruvate + H(+) = (2S)-2-acetolactate + CO2 [RHEA:25249]
Step 2 of 4: ketol-acid reductoisomerase (NADP(+)) (EC 1.1.1.86); ketol-acid reductoisomerase [NAD(P)(+)] (EC 1.1.1.383). Genes: ilvC (ME7_01350, J0PXR2)
  (2R)-2,3-dihydroxy-3-methylbutanoate + NADP(+) = (2S)-2-acetolactate + NADPH + H(+) [RHEA:22068]
  (2R,3R)-2,3-dihydroxy-3-methylpentanoate + NADP(+) = (S)-2-ethyl-2-hydroxy-3-oxobutanoate + NADPH + H(+) [RHEA:13493]
Step 3 of 4: dihydroxy-acid dehydratase (EC 4.2.1.9). Genes: ilvD (ME7_01135, J0PUA5)
  (2R)-2,3-dihydroxy-3-methylbutanoate = 3-methyl-2-oxobutanoate + H2O [RHEA:24809]
  (2R,3R)-2,3-dihydroxy-3-methylpentanoate = (S)-3-methyl-2-oxopentanoate + H2O [RHEA:27694]
Step 4 of 4: branched-chain-amino-acid transaminase (EC 2.6.1.42). Genes: ME7_00657 (J1IYY6)
  L-leucine + 2-oxoglutarate = 4-methyl-2-oxopentanoate + L-glutamate [RHEA:18321]
  L-isoleucine + 2-oxoglutarate = (S)-3-methyl-2-oxopentanoate + L-glutamate [RHEA:24801]
  L-valine + 2-oxoglutarate = 3-methyl-2-oxobutanoate + L-glutamate [RHEA:24813]

Pathway: L-isoleucine biosynthesis (amino-acid biosynthesis) in Bartonella birtlesii LL-WM9.
